Organism: Lotus japonicus
Source: MapMan bin assignment (MapMan store resource 543)

Genes assigned to this bin (1):
- lotjagi3g1v0201900

MapMan bin: Protein homeostasis > ubiquitin-proteasome system > ubiquitin-fold protein conjugation > Cullin-based ubiquitylation complexes > SKP1-CUL1-FBX (SCF) E3 ubiquitin ligase complexes > F-BOX substrate adaptor activities > substrate adaptor (RAE-like)
Identifier: 19.2.2.8.1.4.4
Parent bin: Protein homeostasis > ubiquitin-proteasome system > ubiquitin-fold protein conjugation > Cullin-based ubiquitylation complexes > SKP1-CUL1-FBX (SCF) E3 ubiquitin ligase complexes > F-BOX substrate adaptor activities
